A KEGG organism pathway
Organism: Chlamydia buteonis (Prokaryotes > Bacteria > Chlamydiota > Chlamydia)
Genes are placed on KEGG's reference pathway by orthology. The organism may not use every step.

[Interactions and regulation (reference wiring, genes placed by orthology)]
- D-Glucose 6-phosphate is linked to HBN95_00070 [uhpC] (relation type not given).
- Acetoacetate is linked to HBN95_04700 [atoS] (relation type not given).
- HBN95_04700 [atoS] activates HBN95_04710 [atoC] by phosphorylation.

[Genes]
- HBN95_01635: DegQ family serine endoprotease [K04771; EC 3.4.21.107]
- HBN95_03360: FliA/WhiG family RNA polymerase sigma factor [K02405]
- dnaA (HBN95_03140): chromosomal replication initiator protein DnaA [K02313]
- dnaA (HBN95_03665): chromosomal replication initiator protein DnaA [K02313]
- HBN95_00070: MFS transporter [K07783]
- HBN95_04700: PAS domain-containing protein [K07710; EC 2.7.13.3]
- HBN95_04710: sigma-54-dependent Fis family transcriptional regulator [K07714]
- HBN95_00605: RNA polymerase factor sigma-54 [K03092]
- HBN95_03065: cyclic nucleotide-binding domain-containing protein [K10914]
- HBN95_02215: cytochrome ubiquinol oxidase subunit I [K00425; EC 7.1.1.7]
- cydB (HBN95_02220): cytochrome d ubiquinol oxidase subunit II [K00426; EC 7.1.1.7]

Name of this pathway: Two-component system - Chlamydia buteonis
KEGG pathway cbue02020
Class: Environmental Information Processing > Signal transduction
